MapMan bin: Cell cycle organisation > DNA replication > preinitiation > helicase loading factor (CDC6)
Species: Oryza sativa ssp. japonica
Database: MapMan bin assignment (PLAZA 5.0)
Identifier: 13.2.1.4
Parent bin: Cell cycle organisation > DNA replication > preinitiation

Genes assigned to this bin (1):
- OsCDC6
